One subsystem of AGORA2 Lactobacillus gasseri ERR1204024, a genome-scale metabolic model of Lactobacillus gasseri ERR1204024, version 2.01: 5 reactions and 2 genes.
Reactions are grouped by the subsystem they have in other AGORA2 strains.

1. 1-deoxy-D-xylulose 5-phosphate synthase, EC 4.1.3.37
   Glyceraldehyde 3-phosphate + H+ + Pyruvate -> CO2 + 1-deoxy-D-xylulose 5-phosphate  (cytoplasm)
   Genes: ERR1204024.contigs.RAST.CDS.1921

2. geranylgeranyltranstransferase, EC 2.5.1.81
   2-trans,6-trans,10-trans-geranylgeranyl diphosphate(3-) + Isopentenyl diphosphate -> all-trans-Pentaprenyl diphosphate + Diphosphate  (cytoplasm)
   Genes: ERR1204024.contigs.RAST.CDS.1923

3. trans-pentaprenyltranstransferase, EC 2.5.1.90
   Isopentenyl diphosphate + all-trans-Pentaprenyl diphosphate -> all-trans-Hexaprenyl diphosphate + Diphosphate  (cytoplasm)
   Genes: ERR1204024.contigs.RAST.CDS.1923

4. trans-hexaprenyltranstransferase, EC 2.5.1.30
   all-trans-Hexaprenyl diphosphate + Isopentenyl diphosphate -> all-trans-Heptaprenyl diphosphate + Diphosphate  (cytoplasm)
   Genes: unknown gene and ERR1204024.contigs.RAST.CDS.1923

5. all-trans-Heptaprenyltransferase, EC 2.5.1.90
   all-trans-Heptaprenyl diphosphate + Isopentenyl diphosphate -> all-trans-Octaprenyl diphosphate + Diphosphate  (cytoplasm)

Subsystem: Terpenoid backbone biosynthesis